superpathway of geranylgeranyl diphosphate biosynthesis II (via MEP)

Organism: Camptotheca acuminata
Source: CacuminataCyc enzyme list, placed on PMN pathways by enzyme name (computationally predicted pathway/genome database)

Steps:
[trans, trans-farnesyl diphosphate biosynthesis]
1. prenyl diphosphate <=> 3-methylbut-3-en-1-yl diphosphate (EC 5.3.3.2; IPPISOM-RXN)
   enzyme: isopentenyl-diphosphate Delta-isomerase, encoded by CACGENE09399, CACGENE18349, CACGENE24192
2. prenyl diphosphate + 3-methylbut-3-en-1-yl diphosphate => geranyl diphosphate + diphosphate (EC 2.5.1.1; GPPSYN-RXN)
   enzyme: geranyl diphosphate synthase, encoded by CACGENE26001, CACGENE11567, CACGENE21163
3. geranyl diphosphate + 3-methylbut-3-en-1-yl diphosphate => (2E,6E)-farnesyl diphosphate + diphosphate (EC 2.5.1.10; FPPSYN-RXN)
   enzyme: farnesyl diphosphate synthase, encoded by CACGENE09200
   follows step 1
[geranylgeranyl diphosphate biosynthesis]
4. (2E,6E)-farnesyl diphosphate + 3-methylbut-3-en-1-yl diphosphate => geranylgeranyl diphosphate + diphosphate (EC 2.5.1.29; FARNESYLTRANSTRANSFERASE-RXN)
   enzyme: geranylgeranyl diphosphate synthase, encoded by CACGENE08259, CACGENE10829, CACGENE13170, CACGENE13883, CACGENE20169, CACGENE02142, CACGENE05718
[methylerythritol phosphate pathway I]
5. H+ + pyruvate + D-glyceraldehyde 3-phosphate => 1-deoxy-D-xylulose 5-phosphate + CO2 (EC 2.2.1.7; DXS-RXN)
   enzyme: 1-deoxy-D-xylulose-5-phosphate synthase, encoded by CACGENE07953, CACGENE10451, CACGENE13511, CACGENE20319, CACGENE02790, CACGENE23281, CACGENE23496
6. 1-deoxy-D-xylulose 5-phosphate + NADPH + H+ => 2-C-methyl-D-erythritol 4-phosphate + NADP+ (EC 1.1.1.267; DXPREDISOM-RXN)
   enzyme: 1-deoxy-D-xylulose 5-phosphate reductoisomerase, encoded by CACGENE14522, CACGENE05598
7. H+ + 2-C-methyl-D-erythritol 4-phosphate + CTP => 4-(cytidine 5'-diphospho)-2-C-methyl-D-erythritol + diphosphate (EC 2.7.7.60; 2.7.7.60-RXN)
   enzyme: 2-C-methyl-D-erythritol 4-phosphate cytidylyltransferase, encoded by CACGENE08828
8. 4-(cytidine 5'-diphospho)-2-C-methyl-D-erythritol + ATP => H+ + 2-phospho-4-(cytidine 5'-diphospho)-2-C-methyl-D-erythritol + ADP (EC 2.7.1.148; 2.7.1.148-RXN)
   enzyme: 4-(cytidine 5'-diphospho)-2-C-methyl-D-erythritol kinase, encoded by CACGENE00537
9. 2-phospho-4-(cytidine 5'-diphospho)-2-C-methyl-D-erythritol => 2-C-methyl-D-erythritol-2,4-cyclodiphosphate + CMP (EC 4.6.1.12; RXN0-302)
   enzyme: 2-C-methyl-D-erythritol 2,4-cyclodiphosphate synthase, encoded by CACGENE21954
10. 2-C-methyl-D-erythritol-2,4-cyclodiphosphate + a reduced flavodoxin => (E)-4-hydroxy-3-methylbut-2-en-1-yl diphosphate + an oxidized flavodoxin + H2O + H+ (EC 1.17.7.3; RXN-15878)
   no enzyme is linked to this step in the database
11. (E)-4-hydroxy-3-methylbut-2-en-1-yl diphosphate + 2 reduced ferredoxin [iron-sulfur] cluster + 2 H+ => 3-methylbut-3-en-1-yl diphosphate + 2 oxidized ferredoxin [iron-sulfur] cluster + H2O (EC 1.17.7.4; ISPH2-RXN)
   enzyme: isopentenyl-diphosphate:NAD(P)+ oxidoreductase, encoded by CACGENE00467, CACGENE22107
12. (E)-4-hydroxy-3-methylbut-2-en-1-yl diphosphate + 2 reduced ferredoxin [iron-sulfur] cluster + 2 H+ => prenyl diphosphate + 2 oxidized ferredoxin [iron-sulfur] cluster + H2O (EC 1.17.7.4; RXN0-884)
   enzyme: dimethylallyl-diphosphate:NAD(P)+ oxidoreductase, encoded by CACGENE00467, CACGENE22107
   follows step 10

Genes (28): CACGENE09399, CACGENE18349, CACGENE24192, CACGENE26001, CACGENE11567, CACGENE21163, CACGENE09200, CACGENE08259, CACGENE10829, CACGENE13170, CACGENE13883, CACGENE20169, CACGENE02142, CACGENE05718, CACGENE07953, CACGENE10451, CACGENE13511, CACGENE20319, CACGENE02790, CACGENE23281, CACGENE23496, CACGENE14522, CACGENE05598, CACGENE08828, CACGENE00537, CACGENE21954, CACGENE00467, CACGENE22107

Identifier: PWY-5121
Synonyms: GGPP biosynthesis II (plastidic)
Pathway class: Diterpenoid Biosynthesis; Geranylgeranyl Diphosphate Biosynthesis
Sub-pathways: geranylgeranyl diphosphate biosynthesis; trans, trans-farnesyl diphosphate biosynthesis; methylerythritol phosphate pathway I
Evidence in the reference record: computational

Summary (from the reference record of this pathway):
Geranylgeranyl diphosphate (also known as geranylgeranyl pyrophosphate, or GGPP) is a crucial compound involved in the biosynthesis of a number of classes of metabolites and geranylgeranyl diphosphate is also used in posttranslational modifications of proteins (geranylgeranylation) which is important for membrane adhesion as well as the function of some proteins [PMID 11500541, 16183844]. In Arabidopsis, GGPP can be made in the cytosol, via mevalonate (shown in superpathway of geranylgeranyldiphosphate biosynthesis I (via mevalonate)) or in the plastid, via MEP, (depicted in this pathway). The GGPP made in these different locations has different fates. In plants, cytosolic GGPP is mainly used in the geranylgeranylation of proteins [PMID 12427975]. The GGPP synthesized in the plastids is an intermediate in the biosynthesis of essentail compounds such as chlorophylls, carotenoids, tocopherols, plastoquinones, and gibberellins [PMID 12427975], as well as a variety of secondary metabolites. GGPP may be synthesized from (2E,6E)-farnesyl diphosphate either by dedicated enzymes, such as the farnesyltranstransferase of Saccharomyces cerevisiae S288C, or by the action of polyprenyl transferases such as the solanesyl diphosphate synthase from Rhodobacter capsulatus or octaprenyl diphosphate synthase from Escherichia coli K12. It should be noted that the building blocks for (2E,6E)-farnesyl diphosphate are synthesized in different organisms by different pathways. While most eukaryotes and some bacteria use the mevalonate pathway I, most bacteria, as well as green algae utilize the methylerythritol phosphate pathway I (as described in the two superpathways superpathway of geranylgeranyldiphosphate biosynthesis I (via mevalonate) and superpathway of geranylgeranyl diphosphate biosynthesis II (via MEP)).
